# DNA damage response > homologous recombination repair (HR) > repair factor (MDC1)

Organism: Daucus carota
Source: MapMan bin assignment (PLAZA 5.0)

Genes assigned to this bin (3):
- DCAR_024620
- DCAR_002786
- DCAR_027119

Identifier: 14.3.5
Parent bin: DNA damage response > homologous recombination repair (HR)
